# Phvul.005G123900 targets

Organism: Phaseolus vulgaris
Source: PlantRegMap
Method: promoter motif matches that lie in conserved elements or pass the FunTFBS conservation filter

Targets with a functional binding site (FunTFBS) (27):
Phvul.001G042700, Phvul.001G091000, Phvul.001G159000, Phvul.001G195600, Phvul.003G178300, Phvul.003G185800, Phvul.003G268200, Phvul.004G072600, Phvul.005G148200, Phvul.006G024000, Phvul.006G159300, Phvul.007G041600, Phvul.007G131500, Phvul.008G023400, Phvul.008G269600, Phvul.009G002200, Phvul.009G145800, Phvul.009G149200, Phvul.009G197000, Phvul.010G011000, Phvul.010G121200, Phvul.010G140900, Phvul.010G141100, Phvul.010G141200, Phvul.011G035700,
Phvul.011G041700, Phvul.011G122900

Targets with a motif in a conserved element (66):
Phvul.001G142900 Phvul.001G205400 Phvul.001G251600 Phvul.002G020200 Phvul.002G023000 Phvul.002G069200 Phvul.002G103000 Phvul.002G132500 Phvul.002G143100 Phvul.002G181800 Phvul.002G184100 Phvul.002G254700 Phvul.002G259200 Phvul.002G261900 Phvul.003G052600 Phvul.003G068500 Phvul.003G078800 Phvul.003G102500 Phvul.003G136400 Phvul.003G162100 Phvul.003G163500 Phvul.003G164900 Phvul.003G181700 Phvul.003G199200 Phvul.003G202800
Phvul.003G248900 Phvul.003G297300 Phvul.004G102700 Phvul.004G154000 Phvul.005G005800 Phvul.006G163100 Phvul.006G183100 Phvul.006G221700 Phvul.007G028700 Phvul.007G079800 Phvul.007G088900 Phvul.007G136800 Phvul.007G190500 Phvul.008G056400 Phvul.008G071700 Phvul.008G122200 Phvul.008G141500 Phvul.008G164000 Phvul.008G177500 Phvul.008G217400 Phvul.008G222200 Phvul.008G229800 Phvul.008G277600 Phvul.009G011200 Phvul.009G047600
Phvul.009G063300 Phvul.009G083300 Phvul.009G168400 Phvul.009G181000 Phvul.009G186500 Phvul.009G229100 Phvul.009G258200 Phvul.009G258300 Phvul.010G045400 Phvul.010G065600 Phvul.010G125800 Phvul.010G132500 Phvul.011G094300 Phvul.011G180500 Phvul.011G182400 Phvul.011G211700
